# HL.SW.v1.0.G038197 targets

Organism: Humulus lupulus
Source: PlantRegMap
Method: promoter scan with the factor's binding motif, no further support

Genes with the motif in their promoter (531):
HL.SW.v1.0.G000031, HL.SW.v1.0.G000114, HL.SW.v1.0.G000247, HL.SW.v1.0.G000313, HL.SW.v1.0.G000485, HL.SW.v1.0.G000493, HL.SW.v1.0.G000963, HL.SW.v1.0.G000995, HL.SW.v1.0.G001317, HL.SW.v1.0.G001343, HL.SW.v1.0.G001461, HL.SW.v1.0.G001522, HL.SW.v1.0.G001572, HL.SW.v1.0.G001599, HL.SW.v1.0.G001917, HL.SW.v1.0.G002161, HL.SW.v1.0.G002243, HL.SW.v1.0.G002264, HL.SW.v1.0.G002351, HL.SW.v1.0.G002375, HL.SW.v1.0.G002392, HL.SW.v1.0.G002456, HL.SW.v1.0.G002459, HL.SW.v1.0.G002555, HL.SW.v1.0.G002661,
HL.SW.v1.0.G002690, HL.SW.v1.0.G002700, HL.SW.v1.0.G002741, HL.SW.v1.0.G002778, HL.SW.v1.0.G002840, HL.SW.v1.0.G002897, HL.SW.v1.0.G002972, HL.SW.v1.0.G003009, HL.SW.v1.0.G003230, HL.SW.v1.0.G003254, HL.SW.v1.0.G003325, HL.SW.v1.0.G003422, HL.SW.v1.0.G003458, HL.SW.v1.0.G003493, HL.SW.v1.0.G003495, HL.SW.v1.0.G003717, HL.SW.v1.0.G003777, HL.SW.v1.0.G003955, HL.SW.v1.0.G004043, HL.SW.v1.0.G004049, HL.SW.v1.0.G004056, HL.SW.v1.0.G004128, HL.SW.v1.0.G004162, HL.SW.v1.0.G004273, HL.SW.v1.0.G004397,
HL.SW.v1.0.G004503, HL.SW.v1.0.G004630, HL.SW.v1.0.G004674, HL.SW.v1.0.G004764, HL.SW.v1.0.G004830, HL.SW.v1.0.G004840, HL.SW.v1.0.G004888, HL.SW.v1.0.G004933, HL.SW.v1.0.G005079, HL.SW.v1.0.G005081, HL.SW.v1.0.G005235, HL.SW.v1.0.G005239, HL.SW.v1.0.G005364, HL.SW.v1.0.G005726, HL.SW.v1.0.G005834, HL.SW.v1.0.G005849, HL.SW.v1.0.G006138, HL.SW.v1.0.G006196, HL.SW.v1.0.G006290, HL.SW.v1.0.G006293, HL.SW.v1.0.G006311, HL.SW.v1.0.G006322, HL.SW.v1.0.G006438, HL.SW.v1.0.G006474, HL.SW.v1.0.G006554,
HL.SW.v1.0.G006657, HL.SW.v1.0.G006726, HL.SW.v1.0.G006728, HL.SW.v1.0.G006931, HL.SW.v1.0.G007059, HL.SW.v1.0.G007065, HL.SW.v1.0.G007128, HL.SW.v1.0.G007230, HL.SW.v1.0.G007633, HL.SW.v1.0.G007683, HL.SW.v1.0.G007762, HL.SW.v1.0.G007763, HL.SW.v1.0.G007839, HL.SW.v1.0.G008034, HL.SW.v1.0.G008047, HL.SW.v1.0.G008132, HL.SW.v1.0.G008176, HL.SW.v1.0.G008178, HL.SW.v1.0.G008316, HL.SW.v1.0.G008372, HL.SW.v1.0.G008439, HL.SW.v1.0.G008579, HL.SW.v1.0.G008582, HL.SW.v1.0.G008750, HL.SW.v1.0.G008857,
HL.SW.v1.0.G008870, HL.SW.v1.0.G008984, HL.SW.v1.0.G009146, HL.SW.v1.0.G009215, HL.SW.v1.0.G009272, HL.SW.v1.0.G009325, HL.SW.v1.0.G009392, HL.SW.v1.0.G009652, HL.SW.v1.0.G009674, HL.SW.v1.0.G009933, HL.SW.v1.0.G010057, HL.SW.v1.0.G010178, HL.SW.v1.0.G010179, HL.SW.v1.0.G010263, HL.SW.v1.0.G010438, HL.SW.v1.0.G010554, HL.SW.v1.0.G010581, HL.SW.v1.0.G010658, HL.SW.v1.0.G010682, HL.SW.v1.0.G010801, HL.SW.v1.0.G010988, HL.SW.v1.0.G011124, HL.SW.v1.0.G011312, HL.SW.v1.0.G011383, HL.SW.v1.0.G011422,
HL.SW.v1.0.G011454, HL.SW.v1.0.G011519, HL.SW.v1.0.G011538, HL.SW.v1.0.G011569, HL.SW.v1.0.G011607, HL.SW.v1.0.G011845, HL.SW.v1.0.G011857, HL.SW.v1.0.G011950, HL.SW.v1.0.G012202, HL.SW.v1.0.G012207, HL.SW.v1.0.G012271, HL.SW.v1.0.G012455, HL.SW.v1.0.G012528, HL.SW.v1.0.G012650, HL.SW.v1.0.G012725, HL.SW.v1.0.G012750, HL.SW.v1.0.G012785, HL.SW.v1.0.G012964, HL.SW.v1.0.G013321, HL.SW.v1.0.G013383, HL.SW.v1.0.G013422, HL.SW.v1.0.G013631, HL.SW.v1.0.G013659, HL.SW.v1.0.G013670, HL.SW.v1.0.G013683,
HL.SW.v1.0.G014129, HL.SW.v1.0.G014130, HL.SW.v1.0.G014141, HL.SW.v1.0.G014174, HL.SW.v1.0.G014198, HL.SW.v1.0.G014217, HL.SW.v1.0.G014243, HL.SW.v1.0.G014310, HL.SW.v1.0.G014387, HL.SW.v1.0.G014436, HL.SW.v1.0.G014545, HL.SW.v1.0.G014554, HL.SW.v1.0.G014556, HL.SW.v1.0.G014664, HL.SW.v1.0.G014703, HL.SW.v1.0.G014761, HL.SW.v1.0.G014887, HL.SW.v1.0.G015194, HL.SW.v1.0.G015308, HL.SW.v1.0.G015346, HL.SW.v1.0.G015368, HL.SW.v1.0.G015413, HL.SW.v1.0.G015497, HL.SW.v1.0.G015565, HL.SW.v1.0.G015591,
HL.SW.v1.0.G015615, HL.SW.v1.0.G015671, HL.SW.v1.0.G015688, HL.SW.v1.0.G015811, HL.SW.v1.0.G015864, HL.SW.v1.0.G015884, HL.SW.v1.0.G015902, HL.SW.v1.0.G015991, HL.SW.v1.0.G016062, HL.SW.v1.0.G016117, HL.SW.v1.0.G016276, HL.SW.v1.0.G016323, HL.SW.v1.0.G016335, HL.SW.v1.0.G016646, HL.SW.v1.0.G016662, HL.SW.v1.0.G016800, HL.SW.v1.0.G016899, HL.SW.v1.0.G016904, HL.SW.v1.0.G017027, HL.SW.v1.0.G017114, HL.SW.v1.0.G017119, HL.SW.v1.0.G017266, HL.SW.v1.0.G017267, HL.SW.v1.0.G017288, HL.SW.v1.0.G017377,
HL.SW.v1.0.G017418, HL.SW.v1.0.G017531, HL.SW.v1.0.G017956, HL.SW.v1.0.G017998, HL.SW.v1.0.G018153, HL.SW.v1.0.G018389, HL.SW.v1.0.G018425, HL.SW.v1.0.G018724, HL.SW.v1.0.G018730, HL.SW.v1.0.G018731, HL.SW.v1.0.G018738, HL.SW.v1.0.G018749, HL.SW.v1.0.G018801, HL.SW.v1.0.G018825, HL.SW.v1.0.G018849, HL.SW.v1.0.G018870, HL.SW.v1.0.G018887, HL.SW.v1.0.G018983, HL.SW.v1.0.G019019, HL.SW.v1.0.G019046, HL.SW.v1.0.G019111, HL.SW.v1.0.G019189, HL.SW.v1.0.G019190, HL.SW.v1.0.G019237, HL.SW.v1.0.G019462,
HL.SW.v1.0.G019464, HL.SW.v1.0.G019554, HL.SW.v1.0.G019610, HL.SW.v1.0.G019650, HL.SW.v1.0.G019667, HL.SW.v1.0.G019823, HL.SW.v1.0.G020056, HL.SW.v1.0.G020163, HL.SW.v1.0.G020245, HL.SW.v1.0.G020255, HL.SW.v1.0.G020393, HL.SW.v1.0.G020468, HL.SW.v1.0.G020517, HL.SW.v1.0.G020886, HL.SW.v1.0.G020951, HL.SW.v1.0.G021135, HL.SW.v1.0.G021311, HL.SW.v1.0.G021652, HL.SW.v1.0.G021666, HL.SW.v1.0.G021694, HL.SW.v1.0.G021731, HL.SW.v1.0.G021812, HL.SW.v1.0.G021883, HL.SW.v1.0.G021886, HL.SW.v1.0.G021941,
HL.SW.v1.0.G022187, HL.SW.v1.0.G022199, HL.SW.v1.0.G022200, HL.SW.v1.0.G022231, HL.SW.v1.0.G022482, HL.SW.v1.0.G022607, HL.SW.v1.0.G022608, HL.SW.v1.0.G022655, HL.SW.v1.0.G023041, HL.SW.v1.0.G023139, HL.SW.v1.0.G023140, HL.SW.v1.0.G023159, HL.SW.v1.0.G023234, HL.SW.v1.0.G023268, HL.SW.v1.0.G023454, HL.SW.v1.0.G023578, HL.SW.v1.0.G023579, HL.SW.v1.0.G023639, HL.SW.v1.0.G023742, HL.SW.v1.0.G023954, HL.SW.v1.0.G024077, HL.SW.v1.0.G024105, HL.SW.v1.0.G024144, HL.SW.v1.0.G024247, HL.SW.v1.0.G024258,
HL.SW.v1.0.G024320, HL.SW.v1.0.G024328, HL.SW.v1.0.G024383, HL.SW.v1.0.G024596, HL.SW.v1.0.G024630, HL.SW.v1.0.G024721, HL.SW.v1.0.G024799, HL.SW.v1.0.G024895, HL.SW.v1.0.G024946, HL.SW.v1.0.G025272, HL.SW.v1.0.G025331, HL.SW.v1.0.G025347, HL.SW.v1.0.G025360, HL.SW.v1.0.G025628, HL.SW.v1.0.G025767, HL.SW.v1.0.G025819, HL.SW.v1.0.G025899, HL.SW.v1.0.G026071, HL.SW.v1.0.G026173, HL.SW.v1.0.G026362, HL.SW.v1.0.G026405, HL.SW.v1.0.G026473, HL.SW.v1.0.G026545, HL.SW.v1.0.G026548, HL.SW.v1.0.G026660,
HL.SW.v1.0.G026663, HL.SW.v1.0.G026803, HL.SW.v1.0.G026819, HL.SW.v1.0.G026863, HL.SW.v1.0.G026971, HL.SW.v1.0.G026998, HL.SW.v1.0.G027039, HL.SW.v1.0.G027067, HL.SW.v1.0.G027143, HL.SW.v1.0.G027377, HL.SW.v1.0.G027403, HL.SW.v1.0.G027495, HL.SW.v1.0.G027722, HL.SW.v1.0.G027801, HL.SW.v1.0.G027985, HL.SW.v1.0.G028244, HL.SW.v1.0.G028280, HL.SW.v1.0.G028383, HL.SW.v1.0.G028639, HL.SW.v1.0.G028748, HL.SW.v1.0.G028795, HL.SW.v1.0.G028821, HL.SW.v1.0.G028976, HL.SW.v1.0.G029067, HL.SW.v1.0.G029144,
HL.SW.v1.0.G029196, HL.SW.v1.0.G029237, HL.SW.v1.0.G029525, HL.SW.v1.0.G029553, HL.SW.v1.0.G029659, HL.SW.v1.0.G029725, HL.SW.v1.0.G029736, HL.SW.v1.0.G029788, HL.SW.v1.0.G029834, HL.SW.v1.0.G029911, HL.SW.v1.0.G030148, HL.SW.v1.0.G030154, HL.SW.v1.0.G030202, HL.SW.v1.0.G030327, HL.SW.v1.0.G030343, HL.SW.v1.0.G030407, HL.SW.v1.0.G030453, HL.SW.v1.0.G030549, HL.SW.v1.0.G030578, HL.SW.v1.0.G030791, HL.SW.v1.0.G030935, HL.SW.v1.0.G030947, HL.SW.v1.0.G031105, HL.SW.v1.0.G031335, HL.SW.v1.0.G031348,
HL.SW.v1.0.G031372, HL.SW.v1.0.G031399, HL.SW.v1.0.G031424, HL.SW.v1.0.G031480, HL.SW.v1.0.G031501, HL.SW.v1.0.G031528, HL.SW.v1.0.G031551, HL.SW.v1.0.G031610, HL.SW.v1.0.G031653, HL.SW.v1.0.G031810, HL.SW.v1.0.G031827, HL.SW.v1.0.G031834, HL.SW.v1.0.G031966, HL.SW.v1.0.G032077, HL.SW.v1.0.G032110, HL.SW.v1.0.G032165, HL.SW.v1.0.G032227, HL.SW.v1.0.G032368, HL.SW.v1.0.G032432, HL.SW.v1.0.G032698, HL.SW.v1.0.G032718, HL.SW.v1.0.G032884, HL.SW.v1.0.G032927, HL.SW.v1.0.G032961, HL.SW.v1.0.G032971,
HL.SW.v1.0.G033030, HL.SW.v1.0.G033079, HL.SW.v1.0.G033119, HL.SW.v1.0.G033125, HL.SW.v1.0.G033149, HL.SW.v1.0.G033151, HL.SW.v1.0.G033234, HL.SW.v1.0.G033395, HL.SW.v1.0.G033529, HL.SW.v1.0.G033551, HL.SW.v1.0.G033787, HL.SW.v1.0.G033954, HL.SW.v1.0.G033962, HL.SW.v1.0.G034039, HL.SW.v1.0.G034291, HL.SW.v1.0.G034299, HL.SW.v1.0.G034366, HL.SW.v1.0.G034482, HL.SW.v1.0.G034483, HL.SW.v1.0.G034547, HL.SW.v1.0.G034573, HL.SW.v1.0.G034714, HL.SW.v1.0.G034773, HL.SW.v1.0.G034803, HL.SW.v1.0.G034952,
HL.SW.v1.0.G034974, HL.SW.v1.0.G034976, HL.SW.v1.0.G034984, HL.SW.v1.0.G035189, HL.SW.v1.0.G035251, HL.SW.v1.0.G035339, HL.SW.v1.0.G035353, HL.SW.v1.0.G035424, HL.SW.v1.0.G035529, HL.SW.v1.0.G035536, HL.SW.v1.0.G035672, HL.SW.v1.0.G035678, HL.SW.v1.0.G035903, HL.SW.v1.0.G036039, HL.SW.v1.0.G036188, HL.SW.v1.0.G036315, HL.SW.v1.0.G036484, HL.SW.v1.0.G036579, HL.SW.v1.0.G036614, HL.SW.v1.0.G036728, HL.SW.v1.0.G036756, HL.SW.v1.0.G036761, HL.SW.v1.0.G036767, HL.SW.v1.0.G036821, HL.SW.v1.0.G036858,
HL.SW.v1.0.G036872, HL.SW.v1.0.G037163, HL.SW.v1.0.G037255, HL.SW.v1.0.G037377, HL.SW.v1.0.G037384, HL.SW.v1.0.G037613, HL.SW.v1.0.G037679, HL.SW.v1.0.G037966, HL.SW.v1.0.G038011, HL.SW.v1.0.G038138, HL.SW.v1.0.G038199, HL.SW.v1.0.G038598, HL.SW.v1.0.G038806, HL.SW.v1.0.G038818, HL.SW.v1.0.G038997, HL.SW.v1.0.G039083, HL.SW.v1.0.G039264, HL.SW.v1.0.G039357, HL.SW.v1.0.G039367, HL.SW.v1.0.G039418, HL.SW.v1.0.G039468, HL.SW.v1.0.G039537, HL.SW.v1.0.G039580, HL.SW.v1.0.G039698, HL.SW.v1.0.G039868,
HL.SW.v1.0.G039983, HL.SW.v1.0.G040170, HL.SW.v1.0.G040219, HL.SW.v1.0.G040234, HL.SW.v1.0.G040442, HL.SW.v1.0.G040452, HL.SW.v1.0.G040569, HL.SW.v1.0.G040642, HL.SW.v1.0.G040670, HL.SW.v1.0.G040676, HL.SW.v1.0.G040703, HL.SW.v1.0.G040835, HL.SW.v1.0.G040958, HL.SW.v1.0.G040990, HL.SW.v1.0.G041112, HL.SW.v1.0.G041131, HL.SW.v1.0.G041134, HL.SW.v1.0.G041159, HL.SW.v1.0.G041160, HL.SW.v1.0.G041214, HL.SW.v1.0.G041243, HL.SW.v1.0.G041309, HL.SW.v1.0.G041371, HL.SW.v1.0.G041424, HL.SW.v1.0.G041439,
HL.SW.v1.0.G041531, HL.SW.v1.0.G041663, HL.SW.v1.0.G041740, HL.SW.v1.0.G041761, HL.SW.v1.0.G041836, HL.SW.v1.0.G041935, HL.SW.v1.0.G041976, HL.SW.v1.0.G042005, HL.SW.v1.0.G042010, HL.SW.v1.0.G042078, HL.SW.v1.0.G042163, HL.SW.v1.0.G042217, HL.SW.v1.0.G042765, HL.SW.v1.0.G042809, HL.SW.v1.0.G042933, HL.SW.v1.0.G043050, HL.SW.v1.0.G043061, HL.SW.v1.0.G043093, HL.SW.v1.0.G043296, HL.SW.v1.0.G043355, HL.SW.v1.0.G043381, HL.SW.v1.0.G043704, HL.SW.v1.0.G043757, HL.SW.v1.0.G043839, HL.SW.v1.0.G043921,
HL.SW.v1.0.G043962, HL.SW.v1.0.G044012, HL.SW.v1.0.G044159, HL.SW.v1.0.G044279, HL.SW.v1.0.G044423, HL.SW.v1.0.G044477, HL.SW.v1.0.G044648, HL.SW.v1.0.G044671, HL.SW.v1.0.G044898, HL.SW.v1.0.G044937, HL.SW.v1.0.G044999, HL.SW.v1.0.G045255, HL.SW.v1.0.G045299, HL.SW.v1.0.G045302, HL.SW.v1.0.G045340, HL.SW.v1.0.G045520, HL.SW.v1.0.G045751, HL.SW.v1.0.G045806, HL.SW.v1.0.G045822, HL.SW.v1.0.G045934, HL.SW.v1.0.G045991, HL.SW.v1.0.G046070, HL.SW.v1.0.G046218, HL.SW.v1.0.G046248, HL.SW.v1.0.G046311,
HL.SW.v1.0.G046364, HL.SW.v1.0.G046417, HL.SW.v1.0.G046441, HL.SW.v1.0.G046520, HL.SW.v1.0.G046650, HL.SW.v1.0.G046713
